Organism: Paenibacillus borealis. Proteins placed by automatic annotation (unreviewed entries).

Sub-pathway: ppGpp from GTP
Step 1 of 2: GTP diphosphokinase (EC 2.7.6.5). Genes: PBOR_28145 (A0A089LJZ6)
  GTP + ATP = guanosine 3'-diphosphate 5'-triphosphate + AMP [RHEA:22088]

Not placed at a step:
Other members. Genes: PBOR_02740 (A0A089LA28), PBOR_14630 (A0A089LB41), PBOR_13145 (A0A089MMM0)

Pathway: ppGpp biosynthesis (purine metabolism) in Paenibacillus borealis.
